Organism: Oropetium thomaeum
Source: MapMan bin assignment (PLAZA 5.0)

Genes assigned to this bin (1):
- Ot_Chr5_g03352

MapMan bin: Cellular respiration > oxidative phosphorylation > NADH dehydrogenase complex > non-core modules > alpha subcomplex > component NDUFA1
Identifier: 2.4.1.4.1.1
Parent bin: Cellular respiration > oxidative phosphorylation > NADH dehydrogenase complex > non-core modules > alpha subcomplex
